# Entpd7
Organism: Mus musculus (translated from human by orthology)
Evidence: text mining, prediction, high-throughput screens or automatic expansion of pathway diagrams; not curated as such by hand
Identifier: Q3TCT4
Protein name: Ectonucleoside triphosphate diphosphohydrolase 7

Text-mined or predicted regulation:
E2f4 (Transcription factor E2F4) regulates transcription of Entpd7 [HTRIdb, PAZAR, DoRothEA confidence D; PMID 17531812]
Transcription factors without a cited paper, each regulates transcription of Entpd7: Ctcf, E2f1, Ets1, Fos, Foxa1, Gata2, Gata3, Hnf4a, Tal1, Tfap2c [PAZAR, DoRothEA confidence D]; Hbp1, Rfx1 [ReMap, DoRothEA confidence D]